Organism: Penicillium ucsense. Proteins placed by automatic annotation (unreviewed entries).

Sub-pathway: phosphatidylglycerol from CDP-diacylglycerol
Step 1 of 2: CDP-diacylglycerol--glycerol-3-phosphate 1-phosphatidyltransferase (EC 2.7.8.5). Genes: PECM_005497 (A0A8J8WAY1)
  a CDP-1,2-diacyl-sn-glycerol + sn-glycerol 3-phosphate = a 1,2-diacyl-sn-glycero-3-phospho-(1'-sn-glycero-3'-phosphate) + CMP + H(+) [RHEA:12593]

Pathway: phosphatidylglycerol biosynthesis (phospholipid metabolism) in Penicillium ucsense.
